N(7)-methylguanine-tRNA biosynthesis in Elizabethkingia bruuniana

Class: tRNA modification. Proteins placed by automatic annotation (unreviewed entries).

Member: tRNA (guanine(46)-N(7))-methyltransferase (EC 2.1.1.33). Genes: trmB (I6H88_04935, A0A7T7V164)
  guanosine(46) in tRNA + S-adenosyl-L-methionine = N(7)-methylguanosine(46) in tRNA + S-adenosyl-L-homocysteine [RHEA:42708]
